# Galactose metabolism - Adlercreutzia hattorii
KEGG pathway ahat00052
Organism: Adlercreutzia hattorii (Prokaryotes > Bacteria > Actinomycetota > Adlercreutzia)
Projected from a reference pathway through KEGG orthologs, so not all of it need apply to this organism.
Class: Metabolism > Carbohydrate metabolism

[UDP-Gal biosynthesis, Gal => UDP-Gal (module M00554, complete in this genome)]
(1) alpha-D-Galactose => alpha-D-Galactose 1-phosphate. ATP + alpha-D-Galactose <=> ADP + alpha-D-Galactose 1-phosphate (R01092, EC 2.7.1.6). Catalysed by galactokinase: ADCFC_07090.
(2) alpha-D-Galactose 1-phosphate <=> UDP-alpha-D-galactose. UDP-glucose + alpha-D-Galactose 1-phosphate <=> D-Glucose 1-phosphate + UDP-alpha-D-galactose (R00955, EC 2.7.7.12). Catalysed by UDPglucose--hexose-1-phosphate uridylyltransferase: ADCFC_07100.

[UDP-Galf biosynthesis, UDP-Glc => UDP-Galf (module M01004, complete in this genome)]
(1) UDP-glucose <=> UDP-alpha-D-galactose (R00291, EC 5.1.3.2). Catalysed by UDP-glucose 4-epimerase: ADCFC_02560.
(2) UDP-alpha-D-galactose <=> UDP-alpha-D-galactofuranose (R00505, EC 5.4.99.9). Catalysed by UDP-galactopyranose mutase: rhlE-2 (ADCFC_13420).

[Further reactions]
* D-Glucose 1-phosphate <=> UDP-glucose. UTP + D-Glucose 1-phosphate <=> Diphosphate + UDP-glucose (R00289, EC 2.7.7.9). Catalysed by UTP--glucose-1-phosphate uridylyltransferase: ADCFC_18140.

[Modules complete in this genome]
* UDP-Gal biosynthesis, Gal => UDP-Gal (M00554)
* UDP-Galf biosynthesis, UDP-Glc => UDP-Galf (M01004)
